# Protein homeostasis > protein quality control > plastidial Hsp70 chaperone system > nucleotide exchange factor (CGE)

Organism: Cardamine hirsuta
Source: MapMan bin assignment (PLAZA 5.0)

Genes assigned to this bin (2):
- CARHR035040
- CARHR195470

Identifier: 19.1.4.3
Parent bin: Protein homeostasis > protein quality control > plastidial Hsp70 chaperone system
